RNA degradation - Thermocoleostomius sinensis
KEGG pathway tsin03018
Organism: Thermocoleostomius sinensis (Prokaryotes > Bacteria > Cyanobacteriota > Thermocoleostomius)
Genes are placed on KEGG's reference pathway by orthology. The organism may not use every step.
Class: Genetic Information Processing > Folding, sorting and degradation

[Genes]
OXH18_06075: Rne/Rng family ribonuclease [K08300; EC 3.1.26.12]
eno (OXH18_04665): phosphopyruvate hydratase [K01689; EC 4.2.1.11]
eno (OXH18_18005): phosphopyruvate hydratase [K01689; EC 4.2.1.11]
OXH18_16555: polyribonucleotide nucleotidyltransferase [K00962; EC 2.7.7.8]
OXH18_04900: ribonuclease R [K12573; EC 3.1.13.1]
OXH18_15140: DEAD/DEAH box helicase [K05592; EC 5.6.2.7]
OXH18_18520: ATP-dependent DNA helicase [K03654; EC 5.6.2.4]
OXH18_25120: ATP-dependent DNA helicase [K03654; EC 5.6.2.4]
OXH18_19380: ribonuclease J [K12574; EC 3.1.-.-]
dnaK (OXH18_14530): molecular chaperone DnaK [K04043]
dnaK (OXH18_13935): molecular chaperone DnaK [K04043]
dnaK (OXH18_00755): molecular chaperone DnaK [K04043]
dnaK (OXH18_20030): molecular chaperone DnaK [K04043]
groL (OXH18_11200): chaperonin GroEL [K04077; EC 5.6.1.7]
groL (OXH18_13820): chaperonin GroEL [K04077; EC 5.6.1.7]
groL (OXH18_18845): chaperonin GroEL [K04077; EC 5.6.1.7]
OXH18_07255: RNA-binding protein hfq [K03666]
ppk1 (OXH18_02470): polyphosphate kinase 1 [K00937; EC 2.7.4.1]
ppk1 (OXH18_03365): polyphosphate kinase 1 [K00937; EC 2.7.4.1]
